Organism: Pseudooceanicola marinus. Proteins placed by automatic annotation (unreviewed entries).

Sub-pathway: (R)-lactate from methylglyoxal
Step 2 of 2: hydroxyacylglutathione hydrolase (EC 3.1.2.6). Genes: gloB_2 (PSM7751_01975, A0A1X6Z605)
  an S-(2-hydroxyacyl)glutathione + H2O = a 2-hydroxy carboxylate + glutathione + H(+) [RHEA:21864]

Pathway: methylglyoxal degradation (secondary metabolite metabolism) in Pseudooceanicola marinus.
